Pyridoxal 5'-phosphate biosynthesis

Organism: Gossypium raimondii
Source: Plant Reactome R-GRA-1119594; GO: pyridoxal 5'-phosphate biosynthetic process (GO:0042823)

Inferred computationally, by protein orthology, from the curated rice pathway; names of forms and residue numbers follow that pathway's proteins.

Parent pathway: Cofactor biosyntheses

Steps (the source gives no order):

1. 1-deoxy-D-xylulose-5-phosphate synthase
Equation: D-glyceraldehyde-3-phosphate + PYR -> 1-deoxy-D-xylulose 5-phosphate + CO2
Location: cytosol
Catalyst: 1-deoxy-D-xylulose-5-phosphate synthase, 1-deoxy-D-xylulose-5-phosphate synthase activity (EC 2.2.1.7)
Where:
  D-glyceraldehyde-3-phosphate = glyceraldehyde 3-phosphate
  PYR = pyruvate
  1-deoxy-D-xylulose-5-phosphate synthase = any of LOC105777169, LOC105791073
Leads on, in another pathway, to: 2-C-methyl-D-erythritol-4-phosphate+NADP+->1-deoxy-D-xylulose 5-phosphate+NADPH (in Methylerythritol phosphate pathway)

2. pyridoxal 5'-phosphate synthase
Equation: PDXP + O2 -> H2O2 + PXLP
Location: cytosol
Catalyst: pyridoxal 5'-phosphate synthase, pyridoxamine phosphate oxidase activity (EC 1.4.3.5)
Where:
  PDXP = pyridoxine 5'-phosphate
  PXLP = pyridoxal 5'-phosphate(2-)
  pyridoxal 5'-phosphate synthase = any of LOC105795816, Homologues of pyridoxamine 5'-phosphate oxidase family protein (LOC_OS02G05500.1), LOC105770153
  Homologues of pyridoxamine 5'-phosphate oxidase family protein (LOC_OS02G05500.1) = any of LOC105793943, LOC105767913

Genes (6): LOC105767913, LOC105770153, LOC105777169, LOC105791073, LOC105793943, LOC105795816